MapMan bin: Coenzyme metabolism > chlorophyll metabolism
Species: Magnolia biondii
Database: MapMan bin assignment (PLAZA 5.0)
Identifier: 7.13
Parent bin: Coenzyme metabolism
Child terms with annotated genes: Coenzyme metabolism > chlorophyll metabolism > chlorophyll biosynthesis (14); Coenzyme metabolism > chlorophyll metabolism > chlorophyll catabolism (10)

Coenzyme metabolism > chlorophyll metabolism > chlorophyll biosynthesis (14):
- MBI04_g35563_MAGBIO
- MBI05_g34362_MAGBIO
- MBI08_g14954_MAGBIO
- MBI13_g04765_MAGBIO
- MBI13_g30268_MAGBIO
- MBI15_g05585_MAGBIO
- MBI15_g18382_MAGBIO
- MBI15_g19417_MAGBIO
- MBI16_g07661_MAGBIO
- MBI17_g03754_MAGBIO
- MBI17_g13973_MAGBIO
- MBI18_g17023_MAGBIO
- MBI19_g30304_MAGBIO
- MBI19_g30852_MAGBIO

Coenzyme metabolism > chlorophyll metabolism > chlorophyll catabolism (10):
MBI07_g21064_MAGBIO, MBI01_g45161_MAGBIO, MBI11_g05101_MAGBIO, MBI04_g06626_MAGBIO, MBI03_g20841_MAGBIO, MBI13_g36813_MAGBIO, MBI01_g06522_MAGBIO, MBI03_g28954_MAGBIO, MBI11_g12660_MAGBIO, MBI11_g23648_MAGBIO
